CDC25A: predicted functional interactions
Reactome functional interaction network. Organism: Homo sapiens.

CDC25A has a predicted functional interaction (classifier score) with ATAD5 (0.88), AURKA (0.95), AURKB (0.95), BIRC5 (0.96), BLM (0.96), BUB1 (0.94), BUB1B (0.96), CCNA1 (0.89), CCNB2 (0.94), CCNF (0.88), CDC20 (0.98), CDC25B (0.95), CDC25C (0.97), CDC6 (0.97), CDCA2 (0.94), CDCA3 (0.92), CDCA5 (0.94), CDCA8 (0.93), CDK3 (0.92), CDT1 (0.97), CENPA (0.93), CEP55 (0.90), CIT (0.90), CUL1 (0.89), DTL (0.96), ERCC6L (0.95), FOXM1 (0.98), FZR1 (0.89), HELLS (0.91), KIF11 (0.96), KIF14 (0.90), KIF18B (0.93), KIF23 (0.94), KIF2C (0.92), KIFC1 (0.94), KNL1 (0.89), MAD2L1 (0.96), MCM10 (0.98), MCM7 (0.95), MELK (0.93), MKI67 (0.94), NCAPG (0.94), NCAPG2 (0.89), NCAPH (0.95), NDC80 (0.94), NEK2 (0.92), NUSAP1 (0.91), PKMYT1 (0.95), PLK1 (0.94), PRC1 (0.97), RACGAP1 (0.89), SGO1 (0.94), SKA1 (0.93), SKA3 (0.93), SPAG5 (0.96), SPC25 (0.95), TACC3 (0.92), TIMELESS (0.92), TPX2 (0.94), UBE2C (0.91), ZWINT (0.96).